Organism: Beta vulgaris subsp. vulgaris
Source: MapMan bin assignment (MapMan store resource 534)

Genes assigned to this bin (1):
- bv2_047230_rnfp

MapMan bin: RNA biosynthesis > RNA polymerase II-dependent transcription > RNA polymerase-II phosphorylation/dephosphorylation > group-II phosphatase
Identifier: 15.3.2.3
Parent bin: RNA biosynthesis > RNA polymerase II-dependent transcription > RNA polymerase-II phosphorylation/dephosphorylation
